Organism: Tianweitania populi. Proteins placed by automatic annotation (unreviewed entries).

Sub-pathway: (S)-3-hydroxy-3-methylglutaryl-CoA from (R)-mevalonate
Step 1 of 1: hydroxymethylglutaryl-CoA reductase (EC 1.1.1.88). Genes: GCM10016234_35250 (A0A8J3DRE4)
  (R)-mevalonate + 2 NAD(+) + CoA = (3S)-3-hydroxy-3-methylglutaryl-CoA + 2 NADH + 2 H(+) [RHEA:14833]

Pathway: (R)-mevalonate degradation (metabolic intermediate metabolism) in Tianweitania populi.
